Organism: Paraburkholderia phenazinium. Proteins placed by automatic annotation (unreviewed entries).

Member: molybdopterin synthase (EC 2.8.1.12). Genes: SAMN05444165_4014 (A0A1N6KNA1)
  2 [molybdopterin-synthase sulfur-carrier protein]-C-terminal-Gly-aminoethanethioate + cyclic pyranopterin phosphate + H2O = molybdopterin + 2 [molybdopterin-synthase sulfur-carrier protein]-C-terminal Gly-Gly + 2 H(+) [RHEA:26333]
Member: molybdopterin adenylyltransferase (EC 2.7.7.75). Genes: SAMN05444165_5385 (A0A1N6KZG4)
  molybdopterin + ATP + H(+) = adenylyl-molybdopterin + diphosphate [RHEA:31331]
Member: molybdopterin molybdotransferase (EC 2.10.1.1). Genes: SAMN05444165_4012 (A0A1N6KNS8), SAMN05444165_5342 (A0A1N6KZ25)
  adenylyl-molybdopterin + molybdate = Mo-molybdopterin + AMP + H(+) [RHEA:35047]
Member: GTP 3',8-cyclase (EC 4.1.99.22). Genes: moaA (SAMN05444165_0225, A0A1N6FJ37), moaA (SAMN05444165_5340, A0A1N6KZ57)
  GTP + AH2 + S-adenosyl-L-methionine = (8S)-3',8-cyclo-7,8-dihydroguanosine 5'-triphosphate + 5'-deoxyadenosine + L-methionine + A + H(+) [RHEA:49576]
Member: cyclic pyranopterin monophosphate synthase (EC 4.6.1.17). Genes: moaC (SAMN05444165_5774, A0A1N6L3H7)
  (8S)-3',8-cyclo-7,8-dihydroguanosine 5'-triphosphate = cyclic pyranopterin phosphate + diphosphate [RHEA:49580]

Pathway: molybdopterin biosynthesis (cofactor biosynthesis) in Paraburkholderia phenazinium.
